RNA processing > messenger ribonucleoparticle (mRNP) export > TREX/THO mRNP trafficking complex > UAP56-associated mRNA export factor (MOS11)
Chlamydomonas reinhardtii, MapMan bin assignment (PLAZA 5.0)

Identifier: 16.10.1.4
Parent bin: RNA processing > messenger ribonucleoparticle (mRNP) export > TREX/THO mRNP trafficking complex

Genes assigned to this bin (1):
- CHLRE_03g176100v5 (uncharacterized protein)
